Organism: Streptomyces griseoloalbus. Proteins placed by automatic annotation (unreviewed entries).

Sub-pathway: L-seryl-tRNA(Sec) from L-serine and tRNA(Sec)
Step 1 of 1: serine--tRNA ligase (EC 6.1.1.11). Genes: serS (FHS32_004511, A0A7W8F943)
  tRNA(Ser) + L-serine + ATP = L-seryl-tRNA(Ser) + AMP + diphosphate + H(+) [RHEA:12292]
  tRNA(Sec) + L-serine + ATP = L-seryl-tRNA(Sec) + AMP + diphosphate + H(+) [RHEA:42580]

Sub-pathway: selenocysteinyl-tRNA(Sec) from L-seryl-tRNA(Sec) (bacterial route)
Step 1 of 1: L-seryl-tRNA(Sec) selenium transferase (EC 2.9.1.1). Genes: selA (FHS32_001828, A0A7W8BMI1)
  L-seryl-tRNA(Sec) + selenophosphate + H(+) = L-selenocysteinyl-tRNA(Sec) + phosphate [RHEA:22728]

Pathway: selenocysteinyl-tRNA(Sec) biosynthesis (aminoacyl-trna biosynthesis) in Streptomyces griseoloalbus.
